A KEGG organism pathway
Organism: Staphylococcus pseudintermedius HKU10-03 (Prokaryotes > Bacteria > Bacilli > Staphylococcus)
Projected from a reference pathway through KEGG orthologs, so not all of it need apply to this organism.

Reaction sequence 1
(1) Acetyl-CoA <=> Acetyl phosphate. Acetyl-CoA + Orthophosphate <=> CoA + Acetyl phosphate (R00230, EC 2.3.1.8). Catalysed by phosphate acetyltransferase: SPSINT_0282.
(2) Acetyl phosphate <=> Acetate. ATP + Acetate <=> ADP + Acetyl phosphate (R00315, EC 2.7.2.1). Catalysed by acetate kinase: SPSINT_1468.

Reaction sequence 2 (genes listed for only part of it)
(1) Acetyl-CoA => Pyruvate. 2 Reduced ferredoxin + Acetyl-CoA + CO2 + 2 H+ <=> 2 Oxidized ferredoxin + Pyruvate + CoA (R01196, EC 1.2.7.11). Catalysed by 2-oxoglutarate/2-oxoacid ferredoxin oxidoreductase subunit alpha: SPSINT_1022; 2-oxoglutarate/2-oxoacid ferredoxin oxidoreductase subunit beta: SPSINT_1023.
(2) Pyruvate => Phosphoenolpyruvate. ATP + Pyruvate + Orthophosphate <=> AMP + Phosphoenolpyruvate + Diphosphate (R00206, EC 2.7.9.1). Catalysed by pyruvate, orthophosphate dikinase: SPSINT_0102.
(3) Phosphoenolpyruvate => Oxaloacetate. Reaction R00345. No gene is listed for this step.
- Alternative to steps 2-3: Pyruvate => Oxaloacetate. ATP + Pyruvate + HCO3- <=> ADP + Orthophosphate + Oxaloacetate (R00344, EC 6.4.1.1). Catalysed by pyruvate carboxylase: SPSINT_0823.
(4) Oxaloacetate => (S)-Malate. (S)-Malate + NAD+ <=> Oxaloacetate + NADH + H+ (R00342, EC 1.1.1.37). Catalysed by malate dehydrogenase: SPSINT_0402.
(5) (S)-Malate <=> Fumarate. (S)-Malate <=> Fumarate + H2O (R01082, EC 4.2.1.2). Catalysed by fumarate hydratase, class II: SPSINT_1599.
(6) Fumarate <=> Succinate. Quinone + Succinate <=> Hydroquinone + Fumarate (R02164, EC 1.3.5.1). Catalysed by succinate dehydrogenase flavoprotein subunit: SPSINT_0849; succinate dehydrogenase iron-sulfur subunit: SPSINT_0850; succinate dehydrogenase cytochrome b subunit: SPSINT_0848.
(7) Succinate => Succinyl-CoA. ATP + Succinate + CoA <=> ADP + Orthophosphate + Succinyl-CoA (R00405, EC 6.2.1.5). Catalysed by succinyl-CoA synthetase alpha subunit: SPSINT_0974; succinyl-CoA synthetase beta subunit: SPSINT_0973.
(8) Succinyl-CoA => 2-Oxoglutarate. 2 Reduced ferredoxin + Succinyl-CoA + CO2 + 2 H+ <=> 2 Oxidized ferredoxin + 2-Oxoglutarate + CoA (R01197, EC 1.2.7.11, 1.2.7.3). Catalysed by 2-oxoglutarate/2-oxoacid ferredoxin oxidoreductase subunit alpha: SPSINT_1022; 2-oxoglutarate/2-oxoacid ferredoxin oxidoreductase subunit beta: SPSINT_1023.
(9) 2-Oxoglutarate => Isocitrate. Isocitrate + NADP+ <=> 2-Oxoglutarate + CO2 + NADPH + H+ (R00267, EC 1.1.1.42). Catalysed by isocitrate dehydrogenase: SPSINT_1452.
(10) Isocitrate => cis-Aconitate. Isocitrate <=> cis-Aconitate + H2O (R01900, EC 4.2.1.3). Catalysed by aconitate hydratase: SPSINT_1079.
(11) cis-Aconitate => Citrate. Citrate <=> cis-Aconitate + H2O (R01325, EC 4.2.1.3). Catalysed by aconitate hydratase: SPSINT_1079.
(12) Citrate => (3S)-Citryl-CoA. Reaction R01322. No gene is listed for this step.
(13) (3S)-Citryl-CoA => Oxaloacetate + Acetyl-CoA. Reaction R00354. No gene is listed for this step.

Further reactions
- Acetyl-CoA => Malonyl-CoA. ATP + Acetyl-CoA + HCO3- <=> ADP + Orthophosphate + Malonyl-CoA (R00742, EC 6.4.1.2). Catalysed by acetyl-CoA carboxylase, biotin carboxylase subunit: SPSINT_1223, SPSINT_1370; acetyl-CoA carboxylase carboxyl transferase subunit alpha: SPSINT_1456; acetyl-CoA carboxylase carboxyl transferase subunit beta: SPSINT_1457; acetyl-CoA carboxylase biotin carboxyl carrier protein: SPSINT_1224, SPSINT_1371.
- Acetoacetyl-CoA => Acetyl-CoA. 2 Acetyl-CoA <=> CoA + Acetoacetyl-CoA (R00238, EC 2.3.1.9). Catalysed by acetyl-CoA C-acetyltransferase: SPSINT_0260.
- Formate + Tetrahydrofolate => 10-Formyltetrahydrofolate. Tetrahydrofolate + Formate + ATP <=> ADP + Orthophosphate + 10-Formyltetrahydrofolate (R00943, EC 6.3.4.3). Catalysed by formate--tetrahydrofolate ligase: SPSINT_1499.
- 10-Formyltetrahydrofolate => 5,10-Methenyltetrahydrofolate. 5,10-Methenyltetrahydrofolate + H2O <=> 10-Formyltetrahydrofolate + H+ (R01655, EC 3.5.4.9). Catalysed by methylenetetrahydrofolate dehydrogenase (NADP+) / methenyltetrahydrofolate cyclohydrolase: SPSINT_0770.
- 5,10-Methenyltetrahydrofolate => 5,10-Methylenetetrahydrofolate. 5,10-Methylenetetrahydrofolate + NADP+ <=> 5,10-Methenyltetrahydrofolate + NADPH (R01220, EC 1.5.1.5). Catalysed by methylenetetrahydrofolate dehydrogenase (NADP+) / methenyltetrahydrofolate cyclohydrolase: SPSINT_0770.
- Acetate => Acetyl-CoA. ATP + Acetate + CoA <=> AMP + Diphosphate + Acetyl-CoA (R00235, EC 6.2.1.1). Catalysed by acetyl-CoA synthetase: SPSINT_1500.

This pathway is Carbon fixation pathways in prokaryotes - Staphylococcus pseudintermedius HKU10-03.
KEGG pathway ssd00720
Class: Metabolism > Energy metabolism

Carbon fixation is an important pathway for autotrophs living in various environments. Plants and cyanobacteria fix CO2 as organic compounds using solar energy mainly by the reductive pentose phosphate cycle (also called Calvin cycle, Calvin-Benson cycle, or Calvin-Benson-Bassham cycle). There are, at least, five additional carbon fixation pathways known to exist in autotrophic bacteria and archaea, which differ in reducing compounds, energy source, and oxygen sensitivity of enzymes. (i) The reductive citric acid cycle (Arnon-Buchanan cycle) is found in microaerophiles and anaerobes, such as green sulfur bacteria. In one complete turn of this cycle, four molecules of CO2 are fixed by the enzymes that are sensitive to oxygen, resulting in the production of one molecule of oxaloacetate, which is itself an intermediate of the cycle. (ii) The reductive acetyl-CoA pathway (Wood-Ljungdahl pathway) is found in strictly anaerobic bacteria and archaea (Proteobacteria, Planctomycetes, Spirochaetes, and Euryarchaeota), some of which are methane-forming. A bifunctional enzyme, carbon monoxide dehydrogenase/acetyl-CoA synthase, catalyzes the reactions from CO2 to CO and from CO2 to a methyl group, and then to generate acetyl-CoA. (iii) The 3-hydroxypropionate bicycle is found in some green non-sulphur bacteria of the family Chloroflexaceae. In one complete turn of this bicycle, three molecules of bicarbonate are converted into one molecule of pyruvate. In addition, this bicycle provides the secondary benefit of useful intermediates for biosynthesis: acetyl-CoA, glyoxylate, and succinyl-CoA. (iv) The hydroxypropionate-hydroxybutyrate cycle is found in aerobic Crenarchaeota, Acidianus, Metallosphaera, and Sulfolobales. Some of the intermediates and the carboxylation reactions are the same as in the 3-hydroxypropionate bicycle. One complete turn of this cycle generates two molecules of acetyl-CoA, one of which is reutilized in the the cycle and the other is removed for cell material biosynthesis. (v) The dicarboxylate-hydroxybutyrate cycle was named after its intermediates: succinate (a kind of dicarboxylate) and hydroxybutyrate. This cycle has been found only in Ignicoccus hospitals, a strictly anaerobic hyperthermophilic archaea. Recent genome study suggests that this cycle may exist in Desulfurococcales (to which Ignicoccus belongs) and Thermoproteales (a taxon close to the origin of archaea). The first half of the cycle, from acetyl-CoA to succinate-CoA, corresponds to the reductive citric acid cycle and the latter half of the cycle, from succinate-CoA to two molecules of acetyl-CoA, corresponds to the hydroxypropionate-hydroxybutyrate cycle.

Modules complete in this genome
- Phosphate acetyltransferase-acetate kinase pathway, acetyl-CoA => acetate (M00579)
